L-threonine degradation via oxydo-reductase pathway in Thalassorhabdomicrobium marinisediminis

Class: Amino-acid degradation. Proteins placed by automatic annotation (unreviewed entries).

Sub-pathway: glycine from L-threonine
Step 2 of 2: glycine C-acetyltransferase (EC 2.3.1.29). Genes: kbl (DC363_09865, A0A2T7FVN4)
  glycine + acetyl-CoA = (2S)-2-amino-3-oxobutanoate + CoA [RHEA:20736]
